Pathway: Furfural degradation - Polynucleobacter duraquae
KEGG pathway pdq00365
Organism: Polynucleobacter duraquae (Prokaryotes > Bacteria > Betaproteobacteria > Polynucleobacter)
Projected from a reference pathway through KEGG orthologs, so not all of it need apply to this organism.
Class: Metabolism > Xenobiotics biodegradation and metabolism

[Reactions]
2-Furoate => 2-Furoyl-CoA. ATP + 2-Furoate + CoA <=> AMP + Diphosphate + 2-Furoyl-CoA (R02986, EC 6.2.1.31). Catalysed by 2-furoate---CoA ligase: CL55_00008540.
2-Furoyl-CoA => S-(5-Hydroxy-2-furoyl)-CoA. 2-Furoyl-CoA + Acceptor + H2O <=> S-(5-Hydroxy-2-furoyl)-CoA + Reduced acceptor (R02987, EC 1.3.99.8). Catalysed by 2-furoyl-CoA dehydrogenase large subunit: CL55_00008510; 2-furoyl-CoA dehydrogenase FAD binding subunit: CL55_00008520; 2-furoyl-CoA dehydrogenase 2Fe-2S iron sulfur subunit: CL55_00008530.
2-Oxoglutaryl-CoA => 2-Oxoglutarate. 2-Oxoglutaryl-CoA + H2O <=> 2-Oxoglutarate + CoA (R10210). Catalysed by 2-oxoglutaroyl-CoA hydrolase: CL55_00008550.
